MapMan bin: Protein translocation > plasmodesmata intercellular trafficking > regulatory protein (SIEL)
Species: Lotus japonicus
Database: MapMan bin assignment (MapMan store resource 543)
Identifier: 23.6.1
Parent bin: Protein translocation > plasmodesmata intercellular trafficking

Genes assigned to this bin (1):
- lotjagi1g1v0447300
